GDP-alpha-D-mannose biosynthesis in Clunio marinus

Class: Nucleotide-sugar biosynthesis. Proteins placed by automatic annotation (unreviewed entries).

Sub-pathway: alpha-D-mannose 1-phosphate from D-fructose 6-phosphate
Step 1 of 2: mannose-6-phosphate isomerase (EC 5.3.1.8). Genes: CLUMA_CG015408 (A0A1J1ISZ7)
  D-mannose 6-phosphate = D-fructose 6-phosphate [RHEA:12356]
Step 2 of 2: phosphomannomutase (EC 5.4.2.8). Genes: CLUMA_CG011780 (A0A1J1IHA7), CLUMA_CG014927 (A0A1J1INA2)
  alpha-D-mannose 1-phosphate = D-mannose 6-phosphate [RHEA:11140]

Not placed at a step:
Other members. Genes: CLUMA_CG012590 (A0A1J1IGP9)
